Organism: Anseongella ginsenosidimutans. Proteins placed by automatic annotation (unreviewed entries).

Sub-pathway: 7,8-dihydroneopterin triphosphate from GTP
Step 1 of 1: GTP cyclohydrolase I (EC 3.5.4.16). Genes: folE (EDD80_10233, A0A4V2UU28)
  GTP + H2O = 7,8-dihydroneopterin 3'-triphosphate + formate + H(+) [RHEA:17473]

Pathway: 7,8-dihydroneopterin triphosphate biosynthesis (cofactor biosynthesis) in Anseongella ginsenosidimutans.
